Tissierella sp. MB52-C2

Carbohydrate-active enzymes of this genome, by CAZy family (locus or protein name [GenBank protein]).
Taxonomy ID: 3070999
Lineage: cellular organisms; Bacteria; Bacillati; Bacillota; Tissierellia; Tissierellales; Tissierellaceae; Tissierella; unclassified Tissierella
Glycoside Hydrolases (GH) in 6 proteins; GlycosylTransferases (GT) in 22 proteins; Carbohydrate Esterases (CE) in 6 proteins; Carbohydrate-Binding Modules (CBM) in 12 proteins

GH3
  RBU61_09575 (NagZ) [WMM26901.1]
GH18
  RBU61_18060 [WMM24807.1]
  RBU61_09250 [WMM26851.1]
GH23
  RBU61_11545 [WMM23586.1]
GH39
  RBU61_16300 [WMM24474.1]
GH170
  RBU61_01925 [WMM25443.1]
GT1
  RBU61_06490 [WMM26318.1]
GT2
  RBU61_07335 [WMM26476.1]
  RBU61_14865 [WMM24196.1]
  RBU61_14870 [WMM24197.1]
  RBU61_09945 [WMM23277.1]
  RBU61_17085 [WMM24624.1]
GT4
  RBU61_13805 [WMM23993.1]
  RBU61_01870 [WMM25436.1]
  RBU61_12470 [WMM23735.1]
  RBU61_15540 [WMM24327.1]
  RBU61_12520 (CsaB) [WMM23745.1]
GT26
  RBU61_07645 [WMM26537.1]
  RBU61_12515 [WMM23744.1]
GT28
  RBU61_14455 [WMM24117.1]
  RBU61_14460 [WMM24118.1]
  RBU61_10350 (MurG) [WMM23356.1]
GT51
  RBU61_10800 [WMM23442.1]
  RBU61_06615 [WMM26341.1]
GT119
  RBU61_09500 [WMM26886.1]
  RBU61_10355 (FtsW) [WMM23357.1]
  RBU61_03560 (RodA) [WMM25757.1]
GTnc
  RBU61_09955 [WMM23279.1]
CE4
  RBU61_14450 [WMM24116.1]
  RBU61_12220 [WMM23686.1]
  RBU61_09540 [WMM26894.1]
  RBU61_07515 [WMM26512.1]
  RBU61_17670 [WMM24730.1]
CE9
  RBU61_10885 (NagA) [WMM23459.1]
CBM50
  RBU61_02975 [WMM25647.1]
  RBU61_14075 [WMM24042.1]
  RBU61_15720 [WMM24362.1]
  RBU61_15400 [WMM24300.1]
  RBU61_17770 [WMM24750.1]
  RBU61_15465 [WMM24312.1]
  RBU61_15395 [WMM24299.1]
  RBU61_08255 [WMM26656.1]
CBM50+CBM50+CBM50
  RBU61_15260 [WMM24272.1]
CBM50+CBM50+CBM50+CBM50
  RBU61_07015 [WMM26414.1]
CBM50+CBM50+CBM50+CBM50+CBM50+CBM50+CBM50+CBM50+CBM50+CBM50
  RBU61_00220 [WMM25116.1]
CBM54
  RBU61_08870 [WMM26778.1]